One subsystem of EMBL GEMs Allofustis seminis DSM 15817, a genome-scale metabolic model of Allofustis seminis DSM 15817: 32 reactions and 23 genes.
The model file names no subsystems; reactions are grouped by the subsystem or pathway that their identifiers have in BiGG, VMH, KEGG or MetaCyc, so a group may be only a fragment of its pathway.

1. Alcohol dehydrogenase (glycerol), EC 1.1.1.72
   D-Glyceraldehyde + H+ + NADH <-> Glycerol + NAD+  (cytosol)

2. Glycerol kinase, EC 2.7.1.30
   ATP + Glycerol -> ADP + Glycerol 3-phosphate + H+  (cytosol)
   Genes: WP_018659033.1

3. Glycerol-3-phosphate dehydrogenase (NADP), EC 1.1.1.94
   Glycerol 3-phosphate + NADP+ <-> Dihydroxyacetone phosphate + H+ + NADPH  (cytosol)
   Genes: WP_018659351.1

4. Tagatose-bisphosphate aldolase, EC 4.1.2.40
   D-Tagatose 1,6-biphosphate <-> Dihydroxyacetone phosphate + Glyceraldehyde 3-phosphate  (cytosol)
   Genes: WP_018658920.1

5. N-acetyl-D-mannosamine kinase, EC 2.7.1.60
   N-Acetyl-D-mannosamine + ATP -> N-Acetyl-D-mannosamine 6-phosphate + ADP + H+  (cytosol)
   Genes: WP_018659349.1

6. N-acetylmannosamine 6-phosphate epimerase, EC 5.1.3.9
   N-Acetyl-D-mannosamine 6-phosphate <-> N-Acetyl-D-glucosamine 6-phosphate  (cytosol)

7. N-acetylglucosamine-6-phosphate deacetylase, EC 3.5.1.25
   N-Acetyl-D-glucosamine 6-phosphate + H2O -> Acetate + D-Glucosamine 6-phosphate  (cytosol)
   Genes: WP_018658682.1

8. Glucosamine-6-phosphate deaminase, EC 3.5.99.6
   D-Glucosamine 6-phosphate + H2O -> D-Fructose 6-phosphate + Ammonium  (cytosol)
   Genes: WP_026314365.1

9. Mannose-6-phosphate isomerase, EC 5.3.1.8
   D-Mannose 6-phosphate <-> D-Fructose 6-phosphate  (cytosol)
   Genes: WP_018659595.1

10. L-fucose isomerase, EC 5.3.1.3
   D Arabinose <-> D-Ribulose  (cytosol)
   Genes: WP_018659396.1

11. Arginine deiminase, EC 3.5.3.6
   L-Arginine + H2O -> L-Citrulline + Ammonium  (cytosol)
   Genes: WP_018659503.1

12. 6-phospho-beta-glucosidase
   H2O + 6pgg c -> D-Glucose 6-phosphate + D-Glucose  (cytosol)

13. Phosphoglucomutase, EC 5.4.2.5
   D-Glucose 1-phosphate <-> D-Glucose 6-phosphate  (cytosol)
   Genes: WP_018659811.1

14. Cytidine hydrolase, EC 3.2.2.8
   Cytidine + H2O -> Cytosine + D-Ribose  (cytosol)
   Genes: WP_018658981.1

15. Ribokinase, EC 2.7.1.15
   ATP + D-Ribose -> ADP + H+ + Alpha-D-Ribose 5-phosphate  (cytosol)
   Genes: WP_018658982.1

16. Fatty acid oxidation (Butanoyl-CoA )
   Butanoyl-CoA + FAD + H2O + NAD+ -> Acetoacetyl-CoA + FADH2 + H+ + NADH  (cytosol)

17. 3-hydroxyadipyl-CoA dehydrogenase (NAD+), EC 1.1.1.35
   (3S)-3-Hydroxyadipyl-CoA + NAD+ <-> H+ + NADH + 3-Oxoadipyl-CoA  (cytosol)

18. Hydroxypyruvate reductase (NADH), EC 1.1.1.81
   H+ + Hydroxypyruvate + NADH -> (R)-Glycerate + NAD+  (cytosol)
   Genes: WP_018659049.1 or WP_018659383.1

19. Hydroxypyruvate reductase (NADPH), EC 1.1.1.81
   H+ + Hydroxypyruvate + NADPH -> (R)-Glycerate + NADP+  (cytosol)
   Genes: WP_018659383.1

20. Phosphofructokinase, EC 2.7.1.56
   ATP + D-Tagatose 6-phosphate -> ADP + H+ + D-Tagatose 1,6-biphosphate  (cytosol)
   Genes: WP_018658643.1

21. Phosphomannomutase, EC 5.4.2.8
   D-Mannose 1-phosphate <-> D-Mannose 6-phosphate  (cytosol)
   Genes: WP_018658910.1

22. Phosphopentomutase 2 (deoxyribose), EC 5.4.2.7
   2-Deoxy-D-ribose 1-phosphate <-> 2-Deoxy-D-ribose 5-phosphate  (cytosol)

23. Deoxyribose-phosphate aldolase, EC 4.1.2.4
   2-Deoxy-D-ribose 5-phosphate -> Acetaldehyde + Glyceraldehyde 3-phosphate  (cytosol)
   Genes: WP_018658708.1

24. Sucrose hydrolyzing enzyme, EC 3.2.1.48
   H2O + Sucrose -> D-Fructose + D-Glucose  (cytosol)

25. Hexokinase (D-fructose:ATP), EC 2.7.1.4
   ATP + D-Fructose -> ADP + D-Fructose 6-phosphate + H+  (cytosol)
   Genes: WP_018659638.1

26. UDPglucose 4-epimerase, EC 5.1.3.2
   UDPglucose <-> UDPgalactose  (cytosol)
   Genes: WP_018659148.1 or WP_018659160.1

27. Uridine hydrolase, EC 3.2.2.3
   H2O + Uridine -> D-Ribose + Uracil  (cytosol)
   Genes: WP_018658981.1

28. Xylose isomerase, EC 5.3.1.5
   D-Xylose <-> D-Xylulose  (cytosol)

29. Xylulokinase, EC 2.7.1.17
   ATP + D-Xylulose -> ADP + H+ + D-Xylulose 5-phosphate  (cytosol)
   Genes: WP_018659319.1

30. Acetate-CoA ligase (ADP-forming), EC 6.2.1.13
   ATP + CoA + Propionate (n-C3:0) -> ADP + Phosphate + Propanoyl-CoA  (cytosol)

31. Phosphate acetyltransferase, EC 2.3.1.8
   Phosphate + Propanoyl-CoA -> CoA + Propanoyl phosphate  (cytosol)
   Genes: WP_018659982.1

32. Propionate kinase, EC 2.7.2.15
   ADP + Propanoyl phosphate <-> ATP + Propionate (n-C3:0)  (cytosol)
   Genes: WP_018658869.1

Subsystem: Alternate Carbon Metabolism